Organism: Selaginella moellendorffii
Source: MapMan bin assignment (PLAZA 5.0)

Genes assigned to this bin (2):
- SMO356G0259
- SMO116G0418

MapMan bin: Lipid metabolism > lipid degradation > sphingolipid degradation > glucosylceramidase (GCD)
Identifier: 5.7.5.1
Parent bin: Lipid metabolism > lipid degradation > sphingolipid degradation
